MapMan bin: RNA processing > pre-RNA splicing > spliceosome assembly and disassembly > RNA helicase activities > RNA helicase (Prp2)
Species: Solanum lycopersicum
Database: MapMan bin assignment (MapMan store resource 539)
Identifier: 16.1.5.1.4
Parent bin: RNA processing > pre-RNA splicing > spliceosome assembly and disassembly > RNA helicase activities

Genes assigned to this bin (2):
- LOC101265017 (pre-mRNA-splicing factor ATP-dependent RNA helicase DEAH1-like)
- Solyc12g017700
